Organism: Trifolium subterraneum. Proteins placed by automatic annotation (unreviewed entries).

Other members. Genes: TSUD_204030 (A0A2Z6LHR6), TSUD_170570 (A0A2Z6LTH1), TSUD_102020 (A0A2Z6M576), TSUD_160090 (A0A2Z6M682), TSUD_313570 (A0A2Z6M9I7), TSUD_175130 (A0A2Z6MEM5), TSUD_333690 (A0A2Z6MKZ3), TSUD_378200 (A0A2Z6MWZ2), TSUD_276940 (A0A2Z6N1F6), TSUD_93940 (A0A2Z6N9A1), TSUD_131360 (A0A2Z6NKX7), TSUD_399270 (A0A2Z6NP95), TSUD_348990 (A0A2Z6NWV8), TSUD_208270 (A0A2Z6P0U4), TSUD_160300 (A0A2Z6P0W0), TSUD_306830 (A0A2Z6PE20), TSUD_285120 (A0A2Z6PE86)

Pathway: pectin biosynthesis (glycan metabolism) in Trifolium subterraneum.
